A KEGG organism pathway
Organism: Acinetobacter bouvetii (Prokaryotes > Bacteria > other Gammaproteobacteria > Acinetobacter)
Genes are placed on KEGG's reference pathway by orthology. The organism may not use every step.

## Interactions and regulation (reference wiring, genes placed by orthology)
Key: -> activation, -| inhibition, => induced expression, =| repressed expression, --- binding, -+- dissociation, ..> indirect effect, -/- lost interaction, ... state change.
beta-Lactam antibiotics -| ponA; pbpA; ftsI; the complex of acrB2/mexB_1/mexB_2 + acrA/acrE + oprM/ACBO_02310 [tolC]
beta-Lactam antibiotics -> ampG4_2 (indirect effect)
ampG4_2 -> nagZ (indirect effect)
adeS -> acrE; mexB_2 (indirect effect)
yycF -> acrE; mexB_2 (indirect effect)

## Genes
ampG4_2 (ACBO_19820): MFS transporter [K08218]
nagZ (ACBO_26560): beta-hexosaminidase [K01207; EC 3.2.1.52]
acrA (ACBO_08370): AdeA/AdeI family multidrug efflux RND transporter periplasmic adaptor subunit [K03585]
acrB2 (ACBO_08360): multidrug efflux RND transporter permease subunit [K18138]
mexB_1 (ACBO_09120): multidrug efflux RND transporter permease subunit [K18138]
oprM (ACBO_08350): adeC/adeK/oprM family multidrug efflux complex outer membrane factor [K18139]
adeS (ACBO_15780): two-component sensor histidine kinase [K18143; EC 2.7.13.3]
yycF (ACBO_15770): efflux system DNA-binding response regulator AdeR [K18144]
acrE (ACBO_15810): membrane protein [K18145]
mexB_2 (ACBO_15800): AdeB/AdeJ family multidrug efflux RND transporter permease subunit [K18146]
ACBO_02310: RND transporter [K12340]
ponA (ACBO_02830): penicillin-binding protein 1A [K05366; EC 2.4.99.28, 3.4.16.4]
pbpA (ACBO_22550): penicillin-binding protein 2 [K05515; EC 3.4.16.4]
ftsI (ACBO_02780): peptide ABC transporter permease [K03587; EC 3.4.16.4]

The pathway described above: beta-Lactam resistance - Acinetobacter bouvetii
KEGG pathway abou01501
Class: Human Diseases > Drug resistance: antimicrobial

## Modules complete in this genome
Multidrug resistance, efflux pump AdeABC (M00649)
